Betaine biosynthesis via choline pathway in Phoenix dactylifera

Class: Amine and polyamine biosynthesis. Proteins placed by automatic annotation (unreviewed entries).

Sub-pathway: betaine aldehyde from choline (monooxygenase route)
Step 1 of 1: choline monooxygenase (EC 1.14.15.7). Genes: LOC103715608 (A0A8B7CL69)
  choline + 2 reduced [2Fe-2S]-[ferredoxin] + O2 + 2 H(+) = betaine aldehyde hydrate + 2 oxidized [2Fe-2S]-[ferredoxin] + H2O [RHEA:17769]
